A pathway in Equus caballus.

How the pathway is wired:
- retinoic acid binds (RARB, RARG, RARA)
- Oxysterols binds (NR1H2, NR1H3)
- d3 vitamins binds (VDR, NR1I2, NR1I3)
- progesterone binds PGR
- estrogen binds (ESR2, ESR1)

Also drawn, without a connecting line: (RXRB, RXRG, RXRA); (PPARD, PPARG, PPARA); (NR2F2, NR2F1, NR2F6); (THRB, THRA); (NR4A2, NR4A1); (NR5A2, NR5A1); (RORC, RORA, ROR1); (ESRRA, ESRRB); NR1D2; NR0B1; HNF4A; NR2C2; NR2E1; NR3C1; AR

Members (38): RXRB, ESRRA, RARB, NR3C1, NR5A2, NR2C2, RARG, NR4A2, AR, PGR, NR2E1, NR2F2, VDR, NR5A1, THRB, NR1D2, THRA, RORC, RXRG, RORA, PPARD, NR2F1, PPARG, ROR1, NR0B1, NR4A1, RXRA, ESR2, NR1H2, NR1H3, RARA, ESR1, NR1I2, NR2F6, PPARA, HNF4A, ESRRB, NR1I3

Compounds: retinoic acid (CHEBI:26536), estrogen (CHEBI:50114), Oxysterols (CHEBI:53030), progesterone (CHEBI:17026), d3 vitamins (CHEBI:73558)

This is the pathway: Nuclear receptors
Equus caballus pathway, WikiPathways WP170
This pathway was inferred from Homo sapiens pathway WP170.gpml (WP170_r137004) with a 95.0% conversion rate.
Classified as: transcription factor mediated signaling pathway

Nuclear receptors are a class of proteins found within the interior of cells that are responsible for sensing the presence of steroid and thyroid hormones and certain other molecules. In response, these receptors work in concert with other proteins to regulate the expression of specific genes thereby controlling the development, homeostasis, and metabolism of the organism. Nuclear receptors have the ability to directly bind to DNA and regulate the expression of adjacent genes, hence these receptors are classified as transcription factors. The regulation of gene expression by nuclear receptors only happens when a liganda molecule which affects the receptor's behavioris present. More specifically, ligand binding to a nuclear receptor results in a conformational change in the receptor which in turn activates the receptor resulting in up-regulation of gene expression. A unique property of nuclear receptors which differentiate them from other classes of receptors is their ability to directly interact with and control the expression of genomic DNA. Consequently nuclear receptors play key roles in both embryonic development and adult homeostasis.
Source: Wikipedia

Proteins on this pathway have targeted assays available via the CPTAC Assay Portal

Diagram labels: NR0 SUPERFAMILY; NR1 SUPERFAMILY; Thyroid Receptor; Retinoic Acid Receptor; Orphan Receptor; Peroxisome Proliferator Activated Receptor; Orphan Nuclear Receptor; Nuclear Receptor ROR; Oxysterols Receptor; Vitamin D3 Receptor; NR2 SUPERFAMILY; Hepatocyte Nuclear Factor; Retinoic Acid Receptor RXR; Coup Transcription Factor; Nuclear receptor TLX; NR3 SUPERFAMILY; NR5 SUPERFAMILY; NR4 SUPERFAMILY; Glucocorticoid Receptor; Estrogen Receptor; Steroid Hormone Receptor; Steroidogenic Receptor; Progesterone Receptor; Androgen Receptor
References:
- Nagy L et al. (2006) Twenty years of nuclear receptors: Conference on Nuclear Receptors: from Chromatin to Disease. EMBO Rep. PMID 16729019